Glycine biosynthesis in Mycolicibacterium rutilum

Class: Amino-acid biosynthesis. Proteins placed by automatic annotation (unreviewed entries).

Sub-pathway: glycine from L-serine
Step 1 of 1: glycine hydroxymethyltransferase (EC 2.1.2.1). Genes: glyA (SAMN04489835_2790, A0A1H6K8U5)
  (6R)-5,10-methylene-5,6,7,8-tetrahydrofolate + glycine + H2O = (6S)-5,6,7,8-tetrahydrofolate + L-serine [RHEA:15481]
